Organism: Hyphomonas oceanitis SCH89. Proteins placed by automatic annotation (unreviewed entries).

Sub-pathway: isopentenyl diphosphate from 1-deoxy-D-xylulose 5-phosphate
Step 1 of 6: 1-deoxy-D-xylulose-5-phosphate reductoisomerase (EC 1.1.1.267). Genes: dxr (HOC_14967, A0A059G3Z5)
  2-C-methyl-D-erythritol 4-phosphate + NADP(+) = 1-deoxy-D-xylulose 5-phosphate + NADPH + H(+) [RHEA:13717]
Step 3 of 6: 4-(cytidine 5'-diphospho)-2-C-methyl-D-erythritol kinase (EC 2.7.1.148). Genes: ispE (HOC_02051, A0A059GB53)
  4-CDP-2-C-methyl-D-erythritol + ATP = 4-CDP-2-C-methyl-D-erythritol 2-phosphate + ADP + H(+) [RHEA:18437]
Step 4 of 6: 2-C-methyl-D-erythritol 2,4-cyclodiphosphate synthase (EC 4.6.1.12); 2-C-methyl-D-erythritol 4-phosphate cytidylyltransferase (EC 2.7.7.60). Genes: ispDF (HOC_12438, A0A059G608)
  4-CDP-2-C-methyl-D-erythritol 2-phosphate = 2-C-methyl-D-erythritol 2,4-cyclic diphosphate + CMP [RHEA:23864]
  2-C-methyl-D-erythritol 4-phosphate + CTP + H(+) = 4-CDP-2-C-methyl-D-erythritol + diphosphate [RHEA:13429]
Step 5 of 6: (E)-4-hydroxy-3-methylbut-2-enyl-diphosphate synthase (flavodoxin) (EC 1.17.7.3). Genes: ispG (HOC_03922, A0A059G9R7)
  (2E)-4-hydroxy-3-methylbut-2-enyl diphosphate + oxidized [flavodoxin] + H2O + 2 H(+) = 2-C-methyl-D-erythritol 2,4-cyclic diphosphate + reduced [flavodoxin] [RHEA:43604]
Step 6 of 6: 4-hydroxy-3-methylbut-2-enyl diphosphate reductase (EC 1.17.7.4). Genes: ispH (HOC_02391, A0A059GCA6)
  isopentenyl diphosphate + 2 oxidized [2Fe-2S]-[ferredoxin] + H2O = (2E)-4-hydroxy-3-methylbut-2-enyl diphosphate + 2 reduced [2Fe-2S]-[ferredoxin] + 2 H(+) [RHEA:24488]
  dimethylallyl diphosphate + 2 oxidized [2Fe-2S]-[ferredoxin] + H2O = (2E)-4-hydroxy-3-methylbut-2-enyl diphosphate + 2 reduced [2Fe-2S]-[ferredoxin] + 2 H(+) [RHEA:24825]

Pathway: isopentenyl diphosphate biosynthesis via DXP pathway (isoprenoid biosynthesis) in Hyphomonas oceanitis SCH89.
